A KEGG organism pathway
Organism: Kocuria marina subsp. indica (Prokaryotes > Bacteria > Actinomycetota > Kocuria)
Derived from the reference map by orthology, which does not show that the pathway is active here.
Only part of this genome's gene assignments is listed here.

## Reactions
  GTP => 2,5-Diamino-6-(5-phospho-D-ribosylamino)pyrimidin-4(3H)-one. GTP + 4 H2O <=> Formate + 2,5-Diamino-6-(5-phospho-D-ribosylamino)pyrimidin-4(3H)-one + 2 Orthophosphate (R00425, EC 3.5.4.25). Catalysed by GTP cyclohydrolase II: KocCE7_06005.
  2,5-Diamino-6-(5-phospho-D-ribosylamino)pyrimidin-4(3H)-one => 5-Amino-6-(5'-phosphoribosylamino)uracil. 2,5-Diamino-6-(5-phospho-D-ribosylamino)pyrimidin-4(3H)-one + H2O <=> 5-Amino-6-(5'-phosphoribosylamino)uracil + Ammonia (R03459, EC 3.5.4.26). Catalysed by diaminohydroxyphosphoribosylaminopyrimidine deaminase / 5-amino-6-(5-phosphoribosylamino)uracil reductase: ribD (KocCE7_05995).
  5-Amino-6-(5'-phosphoribosylamino)uracil => 5-Amino-6-(5'-phospho-D-ribitylamino)uracil. 5-Amino-6-(5'-phospho-D-ribitylamino)uracil + NADP+ <=> 5-Amino-6-(5'-phosphoribosylamino)uracil + NADPH + H+ (R03458, EC 1.1.1.193). Catalysed by diaminohydroxyphosphoribosylaminopyrimidine deaminase / 5-amino-6-(5-phosphoribosylamino)uracil reductase: ribD.
  D-Ribulose 5-phosphate => L-3,4-Dihydroxybutan-2-one 4-phosphate. D-Ribulose 5-phosphate <=> L-3,4-Dihydroxybutan-2-one 4-phosphate + Formate (R07281, EC 4.1.99.12). Catalysed by 3,4-dihydroxy 2-butanone 4-phosphate synthase: ribB (KocCE7_06000).
  5-Amino-6-(1-D-ribitylamino)uracil + L-3,4-Dihydroxybutan-2-one 4-phosphate => 6,7-Dimethyl-8-(D-ribityl)lumazine. 5-Amino-6-(1-D-ribitylamino)uracil + L-3,4-Dihydroxybutan-2-one 4-phosphate <=> 6,7-Dimethyl-8-(D-ribityl)lumazine + 2 H2O + Orthophosphate (R04457, EC 2.5.1.78). Catalysed by 6,7-dimethyl-8-ribityllumazine synthase: KocCE7_06010.
  Riboflavin => FMN. ATP + Riboflavin <=> ADP + FMN (R00549, EC 2.7.1.26). Catalysed by riboflavin kinase / FMN adenylyltransferase: KocCE7_08675.
  FMN => FAD. ATP + FMN <=> Diphosphate + FAD (R00161, EC 2.7.7.2). Catalysed by riboflavin kinase / FMN adenylyltransferase: KocCE7_08675.
  FMN => Reduced FMN. Reduced FMN + NADP+ <=> FMN + NADPH + H+ (R05706, EC 1.5.1.38). Catalysed by FMN reductase: KocCE7_11460.

The pathway described above: Riboflavin metabolism - Kocuria marina subsp. indica
KEGG pathway kii00740
Class: Metabolism > Metabolism of cofactors and vitamins
